L-methionine biosynthesis via de novo pathway in Nitrobacter hamburgensis X14

Class: Amino-acid biosynthesis. Proteins placed by automatic annotation (unreviewed entries).

Sub-pathway: L-homocysteine from O-succinyl-L-homoserine
Step 1 of 1. Genes: metZ (Nham_0219, Q1QRM8)
  O-succinyl-L-homoserine + hydrogen sulfide = L-homocysteine + succinate [RHEA:27826]

Sub-pathway: L-homoserine from L-aspartate
Step 1 of 3: aspartate kinase (EC 2.7.2.4). Genes: Nham_0472 (Q1QQY5)
  L-aspartate + ATP = 4-phospho-L-aspartate + ADP [RHEA:23776]
Step 2 of 3: aspartate-semialdehyde dehydrogenase (EC 1.2.1.11). Genes: asd (Nham_3593, Q1QHH6)
  L-aspartate 4-semialdehyde + phosphate + NADP(+) = 4-phospho-L-aspartate + NADPH + H(+) [RHEA:24284]

Sub-pathway: L-methionine from L-homocysteine (MetE route)
Step 1 of 1: 5-methyltetrahydropteroyltriglutamate--homocysteine S-methyltransferase (EC 2.1.1.14). Genes: metE (Nham_3661, Q1QHA8)
  5-methyltetrahydropteroyltri-L-glutamate + L-homocysteine = tetrahydropteroyltri-L-glutamate + L-methionine [RHEA:21196]

Sub-pathway: L-methionine from L-homocysteine (MetH route)
Step 1 of 1: methionine synthase (EC 2.1.1.13). Genes: Nham_0363 (Q1QR88)
  (6S)-5-methyl-5,6,7,8-tetrahydrofolate + L-homocysteine = (6S)-5,6,7,8-tetrahydrofolate + L-methionine [RHEA:11172]

Not placed at a step:
Other members. Genes: Nham_2309 (Q1QKZ6)
